Purine metabolism - Drosophila arizonae
KEGG pathway daz00230
Organism: Drosophila arizonae (Eukaryotes > Animals > Insects > Diptera)
Projected from a reference pathway through KEGG orthologs, so not all of it need apply to this organism.
Class: Metabolism > Nucleotide metabolism

[De novo purine biosynthesis, PRPP + glutamine => IMP (module M00048, complete in this genome)]
1. 5-Phospho-alpha-D-ribose 1-diphosphate + L-Glutamine => 5-Phosphoribosylamine. 5-Phosphoribosylamine + Diphosphate + L-Glutamate <=> L-Glutamine + 5-Phospho-alpha-D-ribose 1-diphosphate + H2O (R01072, EC 2.4.2.14). Catalysed by amidophosphoribosyltransferase: Prat2 (108614595), Prat (108621892).
2. 5-Phosphoribosylamine => 5'-Phosphoribosylglycinamide. ATP + 5-Phosphoribosylamine + Glycine <=> ADP + Orthophosphate + 5'-Phosphoribosylglycinamide (R04144, EC 6.3.4.13). Catalysed by phosphoribosylamine--glycine ligase / phosphoribosylglycinamide formyltransferase / phosphoribosylformylglycinamidine cyclo-ligase: Gart (108611166).
3. 5'-Phosphoribosylglycinamide => 5'-Phosphoribosyl-N-formylglycinamide. 10-Formyltetrahydrofolate + 5'-Phosphoribosylglycinamide <=> Tetrahydrofolate + 5'-Phosphoribosyl-N-formylglycinamide (R04325, EC 2.1.2.2). Catalysed by phosphoribosylamine--glycine ligase / phosphoribosylglycinamide formyltransferase / phosphoribosylformylglycinamidine cyclo-ligase: Gart.
4. 5'-Phosphoribosyl-N-formylglycinamide => 2-(Formamido)-N1-(5'-phosphoribosyl)acetamidine. ATP + 5'-Phosphoribosyl-N-formylglycinamide + L-Glutamine + H2O <=> ADP + Orthophosphate + 2-(Formamido)-N1-(5'-phosphoribosyl)acetamidine + L-Glutamate (R04463, EC 6.3.5.3). Catalysed by phosphoribosylformylglycinamidine synthase: Pfas (108609953).
5. 2-(Formamido)-N1-(5'-phosphoribosyl)acetamidine => Aminoimidazole ribotide. ATP + 2-(Formamido)-N1-(5'-phosphoribosyl)acetamidine <=> ADP + Orthophosphate + Aminoimidazole ribotide (R04208, EC 6.3.3.1). Catalysed by phosphoribosylamine--glycine ligase / phosphoribosylglycinamide formyltransferase / phosphoribosylformylglycinamidine cyclo-ligase: Gart.
6. Aminoimidazole ribotide => 5-Carboxyamino-1-(5-phospho-D-ribosyl)imidazole. Reaction R07404. No gene is listed for this step.
7. 5-Carboxyamino-1-(5-phospho-D-ribosyl)imidazole <=> 1-(5-Phospho-D-ribosyl)-5-amino-4-imidazolecarboxylate. Reaction R07405. No gene is listed for this step.
  Alternative to steps 6-7: Aminoimidazole ribotide <=> 1-(5-Phospho-D-ribosyl)-5-amino-4-imidazolecarboxylate. 1-(5-Phospho-D-ribosyl)-5-amino-4-imidazolecarboxylate <=> Aminoimidazole ribotide + CO2 (R04209, EC 4.1.1.21). Catalysed by phosphoribosylaminoimidazole carboxylase / phosphoribosylaminoimidazole-succinocarboxamide synthase: Paics (108619905).
8. 1-(5-Phospho-D-ribosyl)-5-amino-4-imidazolecarboxylate <=> 1-(5'-Phosphoribosyl)-5-amino-4-(N-succinocarboxamide)-imidazole. ATP + 1-(5-Phospho-D-ribosyl)-5-amino-4-imidazolecarboxylate + L-Aspartate <=> ADP + Orthophosphate + 1-(5'-Phosphoribosyl)-5-amino-4-(N-succinocarboxamide)-imidazole (R04591, EC 6.3.2.6). Catalysed by phosphoribosylaminoimidazole carboxylase / phosphoribosylaminoimidazole-succinocarboxamide synthase: Paics.
9. 1-(5'-Phosphoribosyl)-5-amino-4-(N-succinocarboxamide)-imidazole <=> 1-(5'-Phosphoribosyl)-5-amino-4-imidazolecarboxamide. 1-(5'-Phosphoribosyl)-5-amino-4-(N-succinocarboxamide)-imidazole <=> Fumarate + 1-(5'-Phosphoribosyl)-5-amino-4-imidazolecarboxamide (R04559, EC 4.3.2.2). Catalysed by adenylosuccinate lyase: Adsl (108614124).
10. 1-(5'-Phosphoribosyl)-5-amino-4-imidazolecarboxamide => 1-(5'-Phosphoribosyl)-5-formamido-4-imidazolecarboxamide. 10-Formyltetrahydrofolate + 1-(5'-Phosphoribosyl)-5-amino-4-imidazolecarboxamide <=> Tetrahydrofolate + 1-(5'-Phosphoribosyl)-5-formamido-4-imidazolecarboxamide (R04560, EC 2.1.2.3). Catalysed by phosphoribosylaminoimidazolecarboxamide formyltransferase / IMP cyclohydrolase: 108621140.
11. 1-(5'-Phosphoribosyl)-5-formamido-4-imidazolecarboxamide <=> IMP. IMP + H2O <=> 1-(5'-Phosphoribosyl)-5-formamido-4-imidazolecarboxamide (R01127, EC 3.5.4.10). Catalysed by phosphoribosylaminoimidazolecarboxamide formyltransferase / IMP cyclohydrolase: 108621140.

[Adenine ribonucleotide degradation, AMP => Urate (module M00958, complete in this genome)]
1. AMP => IMP. AMP + H2O <=> IMP + Ammonia (R00181, EC 3.5.4.6). Catalysed by AMP deaminase: AMPdeam (108619232).
2. IMP => Inosine. IMP + H2O <=> Inosine + Orthophosphate (R01126, EC 3.1.3.5). Catalysed by 5'-nucleotidase: 108615267, Nt5b (108619837); 5'-nucleotidase: 108615001, 108617087, 108620475.
3. From the substrate of step 1: AMP => Adenosine. AMP + H2O <=> Adenosine + Orthophosphate (R00183, EC 3.1.3.5). Catalysed by 5'-nucleotidase: 108615267, Nt5b; 5'-nucleotidase: 108615001, 108617087, 108620475.
4. Adenosine => Inosine. Adenosine + H2O <=> Inosine + Ammonia (R01560, EC 3.5.4.4). Catalysed by adenosine deaminase CECR1: Adgf-D (108608799), Adgf-C (108609363), Adgf-A2 (108614051), Adgf-A (108614052), Adgf-B (108614053).
5. Inosine <=> Hypoxanthine. Inosine + Orthophosphate <=> Hypoxanthine + alpha-D-Ribose 1-phosphate (R01863, EC 2.4.2.1). Catalysed by purine-nucleoside phosphorylase: 108612947, 108615763.
6. Hypoxanthine => Xanthine. Hypoxanthine + NAD+ + H2O <=> Xanthine + NADH + H+ (R01768, EC 1.17.1.4). Catalysed by xanthine dehydrogenase/oxidase: ry (108616762), AOX2 (108620959). Alternatively: Hypoxanthine + Oxygen + H2O <=> Xanthine + Hydrogen peroxide (R01769, EC 1.17.3.2). Catalysed by xanthine dehydrogenase/oxidase: ry, AOX2.
7. Xanthine => Urate. Xanthine + NAD+ + H2O <=> Urate + NADH + H+ (R02103, EC 1.17.1.4). Catalysed by xanthine dehydrogenase/oxidase: ry, AOX2. Alternatively: Xanthine + H2O + Oxygen <=> Urate + Hydrogen peroxide (R02107, EC 1.17.3.2). Catalysed by xanthine dehydrogenase/oxidase: ry, AOX2.

[Adenine ribonucleotide biosynthesis, IMP => ADP,ATP (module M00049, complete in this genome)]
1. IMP => N6-(1,2-Dicarboxyethyl)-AMP. GTP + IMP + L-Aspartate <=> GDP + Orthophosphate + N6-(1,2-Dicarboxyethyl)-AMP (R01135, EC 6.3.4.4). Catalysed by adenylosuccinate synthase: Adss (108615140).
2. N6-(1,2-Dicarboxyethyl)-AMP => AMP. N6-(1,2-Dicarboxyethyl)-AMP <=> Fumarate + AMP (R01083, EC 4.3.2.2). Catalysed by adenylosuccinate lyase: Adsl.
3. AMP <=> ADP. ATP + AMP <=> 2 ADP (R00127, EC 2.7.4.3). Catalysed by adenylate kinase: 108614466, 108614467, Ak2 (108616085); adenylate kinase: Ak6 (108615252). Alternatively: Nucleoside triphosphate + AMP <=> NDP + ADP (R00333, EC 2.7.4.10). Catalysed by nucleoside-triphosphate--adenylate kinase: Ak3 (108620460).
4. ADP <=> ATP. ATP + NDP <=> ADP + Nucleoside triphosphate (R00331, EC 2.7.4.6). Catalysed by nucleoside-diphosphate kinase: 108619264, nmdyn-D6 (108620628), awd (108620866).

[Guanine ribonucleotide biosynthesis, IMP => GDP,GTP (module M00050, complete in this genome)]
1. IMP => Xanthosine 5'-phosphate. IMP + NAD+ + H2O <=> Xanthosine 5'-phosphate + NADH + H+ (R01130, EC 1.1.1.205). Catalysed by IMP dehydrogenase: ras (108618272).
2. Xanthosine 5'-phosphate => GMP. ATP + Xanthosine 5'-phosphate + Ammonia <=> AMP + Diphosphate + GMP (R01230, EC 6.3.5.2). Catalysed by GMP synthase (glutamine-hydrolysing): bur (108610719). Alternatively: ATP + Xanthosine 5'-phosphate + L-Glutamine + H2O <=> AMP + Diphosphate + GMP + L-Glutamate (R01231, EC 6.3.5.2). Catalysed by GMP synthase (glutamine-hydrolysing): bur.
3. GMP <=> GDP. ATP + GMP <=> ADP + GDP (R00332, EC 2.7.4.8). Catalysed by guanylate kinase: 108612761.
4. GDP <=> GTP. ATP + GDP <=> ADP + GTP (R00330, EC 2.7.4.6). Catalysed by nucleoside-diphosphate kinase: 108619264, nmdyn-D6, awd.

[Guanine ribonucleotide degradation, GMP => Urate (module M00959, complete in this genome)]
1. GMP => Guanosine. GMP + H2O <=> Guanosine + Orthophosphate (R01227, EC 3.1.3.5). Catalysed by 5'-nucleotidase: 108615267, Nt5b; 5'-nucleotidase: 108615001, 108617087, 108620475.
2. Guanosine <=> Guanine. Guanosine + Orthophosphate <=> Guanine + alpha-D-Ribose 1-phosphate (R02147, EC 2.4.2.1). Catalysed by purine-nucleoside phosphorylase: 108612947, 108615763.
3. Guanine => Xanthine. Guanine + H2O <=> Xanthine + Ammonia (R01676, EC 3.5.4.3). Catalysed by guanine deaminase: DhpD (108621661).
4. Xanthine => Urate. Reaction R02103 (ry, AOX2), as in step 7 of module M00958. Alternatively: Reaction R02107 (ry, AOX2), as in step 7 of module M00958.

[Deoxyribonucleotide biosynthesis, ADP/GDP/CDP/UDP => dATP/dGTP/dCTP/dUTP (module M00053, complete in this genome)]
1. ADP => dADP. dADP + Thioredoxin disulfide + H2O <=> Thioredoxin + ADP (R02017, EC 1.17.4.1). Catalysed by ribonucleoside-diphosphate reductase subunit M1: RnrL (108609704); ribonucleoside-diphosphate reductase subunit M2: RnrS (108616269).
2. dADP <=> dATP. ATP + dADP <=> ADP + dATP (R01137, EC 2.7.4.6). Catalysed by nucleoside-diphosphate kinase: 108619264, nmdyn-D6, awd.
3. New starting compound: GDP => dGDP. dGDP + Thioredoxin disulfide + H2O <=> GDP + Thioredoxin (R02019, EC 1.17.4.1). Catalysed by ribonucleoside-diphosphate reductase subunit M1: RnrL; ribonucleoside-diphosphate reductase subunit M2: RnrS.
4. dGDP <=> dGTP. ATP + dGDP <=> ADP + dGTP (R01857, EC 2.7.4.6). Catalysed by nucleoside-diphosphate kinase: 108619264, nmdyn-D6, awd.
5. New starting compound: CDP => dCDP. dCDP + Thioredoxin disulfide + H2O <=> Thioredoxin + CDP (R02024, EC 1.17.4.1). Catalysed by ribonucleoside-diphosphate reductase subunit M1: RnrL; ribonucleoside-diphosphate reductase subunit M2: RnrS.
6. dCDP => dCTP. ATP + dCDP <=> ADP + dCTP (R02326, EC 2.7.4.6). Catalysed by nucleoside-diphosphate kinase: 108619264, nmdyn-D6, awd.
7. New starting compound: UDP => dUDP. dUDP + Thioredoxin disulfide + H2O <=> Thioredoxin + UDP (R02018, EC 1.17.4.1). Catalysed by ribonucleoside-diphosphate reductase subunit M1: RnrL; ribonucleoside-diphosphate reductase subunit M2: RnrS.
8. dUDP => dUTP. ATP + dUDP <=> ADP + dUTP (R02331, EC 2.7.4.6). Catalysed by nucleoside-diphosphate kinase: 108619264, nmdyn-D6, awd.

[Further reactions]
  5-Hydroxyisourate => 5-Hydroxy-2-oxo-4-ureido-2,5-dihydro-1H-imidazole-5-carboxylate. 5-Hydroxyisourate + H2O <=> 5-Hydroxy-2-oxo-4-ureido-2,5-dihydro-1H-imidazole-5-carboxylate (R06601, EC 3.5.2.17). Catalysed by 5-hydroxyisourate hydrolase: 108615920.
  (S)-Allantoin <=> Allantoate. (S)-Allantoin + H2O <=> Allantoate (R02425, EC 3.5.2.5). Catalysed by allantoinase: 108620247.
  D-Ribose 5-phosphate => 5-Phospho-alpha-D-ribose 1-diphosphate. ATP + D-Ribose 5-phosphate <=> AMP + 5-Phospho-alpha-D-ribose 1-diphosphate (R01049, EC 2.7.6.1). Catalysed by ribose-phosphate pyrophosphokinase: Prps (108613151).
  1-(5'-Phosphoribosyl)-5-amino-4-imidazolecarboxamide <=> 5-Amino-4-imidazolecarboxyamide. 1-(5'-Phosphoribosyl)-5-amino-4-imidazolecarboxamide + Diphosphate <=> 5-Amino-4-imidazolecarboxyamide + 5-Phospho-alpha-D-ribose 1-diphosphate (R04378, EC 2.4.2.7). Catalysed by adenine phosphoribosyltransferase: Aprt (108614038).
  Adenine <=> Deoxyadenosine. Deoxyadenosine + Orthophosphate <=> Adenine + 2-Deoxy-D-ribose 1-phosphate (R02557, EC 2.4.2.1). Catalysed by purine-nucleoside phosphorylase: 108612947, 108615763.
  Deoxyadenosine => dAMP. ATP + Deoxyadenosine <=> ADP + dAMP (R02089, EC 2.7.1.145). Catalysed by deoxynucleoside kinase: dnk (108620993).
  dAMP <=> dADP. ATP + dAMP <=> ADP + dADP (R01547, EC 2.7.4.3). Catalysed by adenylate kinase: 108614466, 108614467, Ak2; adenylate kinase: Ak6.
  dAMP <=> Deoxyadenosine. dAMP + H2O <=> Deoxyadenosine + Orthophosphate (R02088, EC 3.1.3.5). Catalysed by 5'-nucleotidase: 108615267, Nt5b; 5'-nucleotidase: 108615001, 108617087, 108620475.
  Deoxyadenosine => Deoxyinosine. Deoxyadenosine + H2O <=> Deoxyinosine + Ammonia (R02556, EC 3.5.4.4). Catalysed by adenosine deaminase CECR1: Adgf-D, Adgf-C, Adgf-A2, Adgf-A, Adgf-B.
  Deoxyinosine <=> Hypoxanthine. Deoxyinosine + Orthophosphate <=> Hypoxanthine + 2-Deoxy-D-ribose 1-phosphate (R02748, EC 2.4.2.1). Catalysed by purine-nucleoside phosphorylase: 108612947, 108615763.
  Adenine => 8-Hydroxyadenine. Adenine + NAD+ + H2O <=> 8-Hydroxyadenine + NADH + H+ (R12987, EC 1.17.1.4). Catalysed by xanthine dehydrogenase/oxidase: ry, AOX2.
  8-Hydroxyadenine => 2,8-Dihydroxyadenine. 8-Hydroxyadenine + NAD+ + H2O <=> 2,8-Dihydroxyadenine + NADH + H+ (R12988, EC 1.17.1.4). Catalysed by xanthine dehydrogenase/oxidase: ry, AOX2.
  8-Hydroxyadenine => 2,8-Dihydroxyadenine. 8-Hydroxyadenine + H2O + Oxygen <=> 2,8-Dihydroxyadenine + Hydrogen peroxide (R12990, EC 1.17.3.2). Catalysed by xanthine dehydrogenase/oxidase: ry, AOX2.
  Adenine => 8-Hydroxyadenine. Adenine + H2O + Oxygen <=> 8-Hydroxyadenine + Hydrogen peroxide (R12989, EC 1.17.3.2). Catalysed by xanthine dehydrogenase/oxidase: ry, AOX2.
  AMP <=> Adenine. AMP + Diphosphate <=> Adenine + 5-Phospho-alpha-D-ribose 1-diphosphate (R00190, EC 2.4.2.7). Catalysed by adenine phosphoribosyltransferase: Aprt.
  Adenosine <=> AMP. ATP + Adenosine <=> ADP + AMP (R00185, EC 2.7.1.20). Catalysed by adenosine kinase: Adk1 (108608620), Adk2 (108614434), Adk3 (108617375).
  Adenosine <=> Adenine. Adenosine + Orthophosphate <=> Adenine + alpha-D-Ribose 1-phosphate (R01561, EC 2.4.2.1). Catalysed by purine-nucleoside phosphorylase: 108612947, 108615763.
  Xanthosine 5'-phosphate => Xanthosine. Xanthosine 5'-phosphate + H2O <=> Xanthosine + Orthophosphate (R02719, EC 3.1.3.5). Catalysed by 5'-nucleotidase: 108615267, Nt5b; 5'-nucleotidase: 108615001, 108617087, 108620475.
  Xanthosine <=> Xanthine. Xanthosine + Orthophosphate <=> Xanthine + alpha-D-Ribose 1-phosphate (R02297, EC 2.4.2.1). Catalysed by purine-nucleoside phosphorylase: 108612947, 108615763.
  P1,P4-Bis(5'-adenosyl)tetraphosphate => ATP. P1,P4-Bis(5'-adenosyl)tetraphosphate + H2O <=> ATP + AMP (R00184, EC 3.6.1.17). Catalysed by bis(5'-nucleosidyl)-tetraphosphatase: Datp (108610808).
  ATP => 3',5'-Cyclic AMP. ATP <=> 3',5'-Cyclic AMP + Diphosphate (R00089, EC 4.6.1.1). Catalysed by adenylate cyclase: 108612703, 108612874, 108613683, 108613684, ACXD (108614614); adenylate cyclase 1: rut (108618185); adenylate cyclase 2: Ac76E (108614292); adenylate cyclase 3: Ac3 (108610471); adenylate cyclase 9: Ac13E (108618258).
  3',5'-Cyclic AMP => AMP. 3',5'-Cyclic AMP + H2O <=> AMP (R00191, EC 3.1.4.17, 3.1.4.53). Catalysed by cAMP-specific phosphodiesterase 4: dnc (108618970); dual 3',5'-cyclic-AMP and -GMP phosphodiesterase 11: Pde11 (108611563); calcium/calmodulin-dependent 3',5'-cyclic nucleotide phosphodiesterase: Pde1c (108610177); high affinity cAMP-specific and IBMX-insensitive 3',5'-cyclic phosphodiesterase 8: Pde8 (108616509).
  GDP => GMP. GDP + H2O <=> GMP + Orthophosphate (R00328, EC 3.6.1.6). Catalysed by ectonucleoside triphosphate diphosphohydrolase 5/6: NTPase (108610979); soluble calcium-activated nucleotidase 1: 108609199.
  dGTP => dGMP. dGTP + H2O <=> dGMP + Diphosphate (R01855, EC 3.6.1.-). Catalysed by XTP/dITP diphosphohydrolase: 108612000.
  dGMP <=> Deoxyguanosine. dGMP + H2O <=> Deoxyguanosine + Orthophosphate (R01968, EC 3.1.3.5). Catalysed by 5'-nucleotidase: 108615267, Nt5b; 5'-nucleotidase: 108615001, 108617087, 108620475.
  Deoxyguanosine <=> dGMP. ATP + Deoxyguanosine <=> ADP + dGMP (R01967, EC 2.7.1.145). Catalysed by deoxynucleoside kinase: dnk.
  dGMP <=> dGDP. ATP + dGMP <=> ADP + dGDP (R02090, EC 2.7.4.8). Catalysed by guanylate kinase: 108612761.
  N6-Succino-2-amino-2'-deoxyadenylate => dZMP. N6-Succino-2-amino-2'-deoxyadenylate <=> dZMP + Fumarate (R12851, EC 4.3.2.2). Catalysed by adenylosuccinate lyase: Adsl.
  dZMP => dZDP. dZMP + ATP <=> dZDP + ADP (R12852, EC 2.7.4.8). Catalysed by guanylate kinase: 108612761.
  dZDP => dZTP. dZDP + ATP <=> dZTP + ADP (R12853, EC 2.7.4.6). Catalysed by nucleoside-diphosphate kinase: 108619264, nmdyn-D6, awd.
  Deoxyguanosine <=> Guanine. Deoxyguanosine + Orthophosphate <=> Guanine + 2-Deoxy-D-ribose 1-phosphate (R01969, EC 2.4.2.1). Catalysed by purine-nucleoside phosphorylase: 108612947, 108615763.
  Guanosine 3'-diphosphate 5'-triphosphate <=> Guanosine 3',5'-bis(diphosphate). Guanosine 3'-diphosphate 5'-triphosphate + H2O <=> Guanosine 3',5'-bis(diphosphate) + Orthophosphate (R03409, EC 3.6.1.11). Catalysed by exopolyphosphatase: pn (108618710), 108619769.
  Guanosine 3',5'-bis(diphosphate) <=> GDP. Guanosine 3',5'-bis(diphosphate) + H2O <=> GDP + Diphosphate (R00336, EC 3.1.7.2). Catalysed by guanosine-3',5'-bis(diphosphate) 3'-pyrophosphohydrolase: Mesh1 (108616091).
  GTP => 3',5'-Cyclic GMP. GTP <=> 3',5'-Cyclic GMP + Diphosphate (R00434, EC 4.6.1.1, 4.6.1.2). Catalysed by adenylate cyclase: 108612703, 108612874, 108613683, 108613684, ACXD; guanylate cyclase, other: Gyc89Da (108609436), Gyc32E (108611658), 108613276, 108614070, Gyc88E (108621321); adenylate cyclase 1: rut; adenylate cyclase 2: Ac76E; adenylate cyclase 3: Ac3; adenylate cyclase 9: Ac13E; guanylate cyclase soluble subunit alpha: Gycalpha99B (108610366); guanylate cyclase soluble subunit beta: Gycbeta100B (108621345); guanylate cyclase 2F: 108616516; atrial natriuretic peptide receptor 1: 108617066, 108621247.
  3',5'-Cyclic GMP => GMP. 3',5'-Cyclic GMP + H2O <=> GMP (R01234, EC 3.1.4.17, 3.1.4.35). Catalysed by dual 3',5'-cyclic-AMP and -GMP phosphodiesterase 11: Pde11; calcium/calmodulin-dependent 3',5'-cyclic nucleotide phosphodiesterase: Pde1c; retinal rod rhodopsin-sensitive cGMP 3',5'-cyclic phosphodiesterase subunit delta: PrBP (108609707); high affinity cGMP-specific 3',5'-cyclic phosphodiesterase 9: Pde9 (108618041); cGMP-specific 3',5'-cyclic phosphodiesterase, invertebrate: Pde6 (108621493).
  GTP => P1,P4-Bis(5'-guanosyl) tetraphosphate. P1,P4-Bis(5'-guanosyl) tetraphosphate + H2O <=> GTP + GMP (R01232, EC 3.6.1.17). Catalysed by bis(5'-nucleosidyl)-tetraphosphatase: Datp.
  IDP <=> ITP. ATP + IDP <=> ADP + ITP (R00722, EC 2.7.4.6). Catalysed by nucleoside-diphosphate kinase: 108619264, nmdyn-D6, awd.
  ITP => IMP. ITP + H2O <=> IMP + Diphosphate (R00720, EC 3.6.1.66). Catalysed by XTP/dITP diphosphohydrolase: 108612000.
  IDP => IMP. IDP + H2O <=> IMP + Orthophosphate (R00961, EC 3.6.1.6). Catalysed by ectonucleoside triphosphate diphosphohydrolase 5/6: NTPase; soluble calcium-activated nucleotidase 1: 108609199.
  ADP-ribose => D-Ribose 5-phosphate. ADP-ribose + H2O <=> AMP + D-Ribose 5-phosphate (R01054, EC 3.6.1.13). Catalysed by ADP-ribose diphosphatase: 108613389.
  alpha-D-Ribose 1-phosphate <=> D-Ribose 5-phosphate (R01057, EC 5.4.2.2). Catalysed by phosphoglucomutase: Pgm1 (108614121).
  P1,P4-Bis(5'-xanthosyl) tetraphosphate => XTP. P1,P4-Bis(5'-xanthosyl) tetraphosphate + H2O <=> XTP + Xanthosine 5'-phosphate (R02805, EC 3.6.1.17). Catalysed by bis(5'-nucleosidyl)-tetraphosphatase: Datp.
  XTP => Xanthosine 5'-phosphate. XTP + H2O <=> Xanthosine 5'-phosphate + Diphosphate (R02720, EC 3.6.1.66). Catalysed by XTP/dITP diphosphohydrolase: 108612000.
  dIDP <=> dITP. ATP + dIDP <=> ADP + dITP (R03530, EC 2.7.4.6). Catalysed by nucleoside-diphosphate kinase: 108619264, nmdyn-D6, awd.
  dITP => 2'-Deoxyinosine 5'-phosphate. dITP + H2O <=> 2'-Deoxyinosine 5'-phosphate + Diphosphate (R03531, EC 3.6.1.66). Catalysed by XTP/dITP diphosphohydrolase: 108612000.
  Sulfate => Adenylyl sulfate. ATP + Sulfate <=> Diphosphate + Adenylyl sulfate (R00529, EC 2.7.7.4). Catalysed by 3'-phosphoadenosine 5'-phosphosulfate synthase: Papss (108613021).
  Adenylyl sulfate => 3'-Phosphoadenylyl sulfate. ATP + Adenylyl sulfate <=> ADP + 3'-Phosphoadenylyl sulfate (R00509, EC 2.7.1.25). Catalysed by 3'-phosphoadenosine 5'-phosphosulfate synthase: Papss.

[Modules complete in this genome]
  De novo purine biosynthesis, PRPP + glutamine => IMP (M00048)
  Adenine ribonucleotide biosynthesis, IMP => ADP,ATP (M00049)
  Guanine ribonucleotide biosynthesis, IMP => GDP,GTP (M00050)
  Deoxyribonucleotide biosynthesis, ADP/GDP/CDP/UDP => dATP/dGTP/dCTP/dUTP (M00053)
  PRPP biosynthesis, ribose-5P => PRPP (M00005)
  Guanine ribonucleotide degradation, GMP => Urate (M00959)
  Adenine ribonucleotide degradation, AMP => Urate (M00958)
